Organism: Oceanobacillus zhaokaii. Proteins placed by automatic annotation (unreviewed entries).

Member: pyridoxal 5'-phosphate synthase (glutamine hydrolyzing) (EC 4.3.3.6). Genes: pdxS (CUC15_05125, A0A345PEB7)
  aldehydo-D-ribose 5-phosphate + D-glyceraldehyde 3-phosphate + L-glutamine = pyridoxal 5'-phosphate + L-glutamate + phosphate + 3 H2O + H(+) [RHEA:31507]

Pathway: pyridoxal 5'-phosphate biosynthesis (cofactor biosynthesis) in Oceanobacillus zhaokaii.
